One subsystem of 2015348.3 (emmamglass/ProbioticsAndWomensHealth), a genome-scale metabolic model of Burkholderia aenigmatica: 3 reactions and 1 gene.
The model file names no subsystems; reactions are grouped by the subsystem or pathway that their identifiers have in BiGG, VMH, KEGG or MetaCyc, so a group may be only a fragment of its pathway.

- NADPH + O2 + H+ + Limonene -> (-)-trans-Carveol + H2O + NADP in the cytosol. (-)-Limonene,NADPH:oxygen oxidoreductase (6-hydroxylating) (EC 1.14.13.48), encoded by ag:AAC25032.
- NADP + (-)-trans-Carveol <-> Carvol + NADPH + H+ in the cytosol. Carveol Dehydrogenase (EC 1.1.1.243), encoded by ag:AAC25032.
- NADPH + O2 + H+ + Limonene -> Perillyl alcohol + H2O + NADP in the cytosol. (-)-Limonene,NADPH:oxygen oxidoreductase (7-hydroxylating) (EC 1.14.13.49), encoded by ag:AAC25032.

Subsystem: Monoterpenoid biosynthesis